Glycolysis / Gluconeogenesis in Modestobacter caceresii KNN 45 2b
Subsystem of EMBL GEMs Modestobacter caceresii KNN 45 2b, a genome-scale metabolic model of Modestobacter caceresii KNN 45 2b. It holds 21 reactions and 33 genes.
The model file names no subsystems; reactions are grouped by the subsystem or pathway that their identifiers have in BiGG, VMH, KEGG or MetaCyc, so a group may be only a fragment of its pathway.

1. Alcohol dehydrogenase (ethanol, NADP) (ALCD2y), EC 1.1.1.1, 1.1.1.184, 1.1.1.2
   Ethanol + Nicotinamide adenine dinucleotide phosphate <-> Acetaldehyde + H+ + Nicotinamide adenine dinucleotide phosphate - reduced  (cytosol)
   Genes: WP_036334465.1 or WP_036335504.1 or WP_036335507.1 or WP_036335516.1

2. Enolase (ENO), EC 4.2.1.11
   D-Glycerate 2-phosphate <-> H2O + Phosphoenolpyruvate  (cytosol)
   Genes: WP_036341053.1

3. Pyruvate kinase (PYK), EC 2.7.1.40
   ADP + H+ + Phosphoenolpyruvate -> ATP + Pyruvate  (cytosol)
   Genes: WP_036340808.1

4. L-lactate dehydrogenase (LDH_L), EC 1.1.1.27
   L-Lactate + Nicotinamide adenine dinucleotide <-> H+ + Nicotinamide adenine dinucleotide - reduced + Pyruvate  (cytosol)
   Genes: WP_052090376.1

5. Phosphoenolpyruvate synthase (PPS), EC 2.7.9.2
   ATP + H2O + Pyruvate -> AMP + 2 H+ + Phosphoenolpyruvate + Phosphate  (cytosol)
   Genes: WP_036338480.1

6. Fructose-bisphosphate aldolase (FBA), EC 4.1.2.13
   D-Fructose 1,6-bisphosphate <-> Dihydroxyacetone phosphate + Glyceraldehyde 3-phosphate  (cytosol)
   Genes: WP_036336355.1

7. Triose-phosphate isomerase (TPI), EC 5.3.1.1
   Dihydroxyacetone phosphate <-> Glyceraldehyde 3-phosphate  (cytosol)
   Genes: WP_036338700.1

8. Glyceraldehyde-3-phosphate dehydrogenase (GAPD), EC 1.2.1.59
   Glyceraldehyde 3-phosphate + Nicotinamide adenine dinucleotide + Phosphate <-> 3-Phospho-D-glyceroyl phosphate + H+ + Nicotinamide adenine dinucleotide - reduced  (cytosol)
   Genes: WP_036338706.1

9. Phosphoglycerate kinase (PGK), EC 2.7.2.3
   3-Phospho-D-glycerate + ATP <-> 3-Phospho-D-glyceroyl phosphate + ADP  (cytosol)
   Genes: WP_036338703.1

10. Fructose-bisphosphatase (FBP), EC 3.1.3.11
   D-Fructose 1,6-bisphosphate + H2O -> D-Fructose 6-phosphate + Phosphate  (cytosol)
   Genes: WP_036332923.1 or WP_036340275.1

11. Glucose-6-phosphate isomerase (PGI), EC 5.3.1.9
   D-Glucose 6-phosphate <-> D-Fructose 6-phosphate  (cytosol)
   Genes: WP_036334058.1

12. Glycine-cleavage complex (GCCc), EC 1.8.1.4
   Nicotinamide adenine dinucleotide + Dihydrolipolprotein -> H+ + Nicotinamide adenine dinucleotide - reduced + Lipoylprotein  (cytosol)
   Genes: WP_052091424.1 or (WP_036335442.1 and WP_036336477.1)

13. PEPCK re (PEPCK_re), EC 4.1.1.32
   GTP + Oxaloacetate -> CO2 + GDP + Phosphoenolpyruvate  (cytosol)
   Genes: WP_036335841.1

14. Phosphoglycerate mutase (PGM), EC 5.4.2.12
   D-Glycerate 2-phosphate <-> 3-Phospho-D-glycerate  (cytosol)
   Genes: WP_036333117.1 or WP_036334775.1 or WP_036336685.1 or WP_081975225.1

15. Glucose-6-phosphate phosphatase (G6PP), EC 3.1.3.9
   D-Glucose 6-phosphate + H2O -> D-Glucose + Phosphate  (cytosol)
   Genes: WP_052091540.1

16. Hexokinase (D-glucose:ATP) (HEX1), EC 2.7.1.2
   ATP + D-Glucose -> ADP + D-Glucose 6-phosphate + H+  (cytosol)
   Genes: WP_036337134.1 or WP_052091018.1

17. 1,4-alpha-glucan branching enzyme (glycogen -> bglycogen) (GLBRAN2), EC 2.4.1.18
   Glycogen -> Branching glycogen  (cytosol)
   Genes: WP_081975614.1

18. Glycogen debranching enzyme (bglycogen -> glycogen) (GLDBRAN2), EC 2.4.1.18
   Branching glycogen -> Glycogen  (cytosol)
   Genes: WP_036338745.1 or WP_036340516.1

19. Glycogen phosphorylase (GLCP)
   Glycogen + Phosphate -> D-Glucose 1-phosphate  (cytosol)
   Genes: WP_036340518.1 or WP_052091411.1 or WP_081975614.1

20. Glucose-1-phosphate adenylyltransferase (GLGC), EC 2.7.7.27
   ATP + D-Glucose 1-phosphate + H+ -> ADPglucose + Diphosphate  (cytosol)
   Genes: WP_036334703.1 or WP_036337530.1

21. Glycogen synthase (ADPGlc) (GLCS1), EC 2.4.1.21
   ADPglucose -> ADP + Glycogen + H+  (cytosol)